Pyridoxal 5'-phosphate salvage in Pantoea agglomerans

Class: Cofactor metabolism. Proteins placed by automatic annotation (unreviewed entries).

Sub-pathway: pyridoxal 5'-phosphate from pyridoxal
Step 1 of 1: pyridoxal kinase (EC 2.7.1.35). Genes: pdxY (C7430_1017, A0A356RW62)
  pyridoxal + ATP = pyridoxal 5'-phosphate + ADP + H(+) [RHEA:10224]
